Organism: Rattus norvegicus (translated from human by orthology)

Regulation collected from pathway and interaction resources:
1. Phosphorylation at Ser318 by A0A8I5ZV45 [PhosphoSite]

Target: Ahsg
Identifier: P24090
Protein name: Alpha-2-HS-glycoprotein